# Phenylalanine metabolism - Liberibacter crescens
KEGG pathway lcc00360
Organism: Liberibacter crescens (Prokaryotes > Bacteria > Alphaproteobacteria > Liberibacter)
Genes are placed on KEGG's reference pathway by orthology. The organism may not use every step.
Class: Metabolism > Amino acid metabolism

## Reactions
Phenylpyruvate <=> L-Phenylalanine. L-Phenylalanine + 2-Oxoglutarate <=> Phenylpyruvate + L-Glutamate (R00694, EC 2.6.1.1, 2.6.1.9). Catalysed by aspartate aminotransferase: B488_11550; histidinol-phosphate aminotransferase: B488_11250.
